A KEGG organism pathway
Organism: Hevea brasiliensis (rubber tree) (Eukaryotes > Plants > Eudicots > Spurge family)
The steps and any description are KEGG's general ones. This genome's genes are matched to them by orthology.

Reactions
1-Methylxanthine => 1-Methyluric acid. 1-Methylxanthine + H2O + Oxygen <=> 1-Methyluric acid + Hydrogen peroxide (R07942, EC 1.17.3.2). Catalysed by xanthine dehydrogenase/oxidase: 110639025, 110633863.
1,3,7-Trimethyluric acid => 3,6,8-Trimethylallantoin. 1,3,7-Trimethyluric acid + Oxygen + 2 H2O <=> 3,6,8-Trimethylallantoin + CO2 + Hydrogen peroxide (R07981, EC 1.7.3.3). Catalysed by urate oxidase: 110667476, 110664227.
1,7-Dimethylxanthine => 1,7-Dimethyluric acid. 1,7-Dimethylxanthine + Oxygen + H2O <=> 1,7-Dimethyluric acid + Hydrogen peroxide (R07977, EC 1.17.3.2). Catalysed by xanthine dehydrogenase/oxidase: 110639025, 110633863.
Theobromine => 3,7-Dimethyluric acid. Theobromine + H2O + Oxygen <=> 3,7-Dimethyluric acid + Hydrogen peroxide (R07978, EC 1.17.3.2). Catalysed by xanthine dehydrogenase/oxidase: 110639025, 110633863.
7-Methylxanthine => 7-Methyluric acid. 7-Methylxanthine + Oxygen + H2O <=> 7-Methyluric acid + Hydrogen peroxide (R07979, EC 1.17.3.2). Catalysed by xanthine dehydrogenase/oxidase: 110639025, 110633863.

The pathway described above: Caffeine metabolism - Hevea brasiliensis (rubber tree)
KEGG pathway hbr00232
Class: Metabolism > Biosynthesis of other secondary metabolites
